MapMan bin: Protein biosynthesis > ribosome biogenesis > large ribosomal subunit (LSU) > LSU processome > 60S ribosomal subunit cytoplasmic maturation > maturation factor (GDP1)
Species: Lolium perenne
Database: MapMan bin assignment (PLAZA 5.0)
Identifier: 17.1.2.2.3.7
Parent bin: Protein biosynthesis > ribosome biogenesis > large ribosomal subunit (LSU) > LSU processome > 60S ribosomal subunit cytoplasmic maturation

Genes assigned to this bin (1):
- V3.Lp_chr4_0G27536
